UMP biosynthesis via salvage pathway in Spirosoma pollinicola

Class: Pyrimidine metabolism. Proteins placed by automatic annotation (unreviewed entries).

Other members. Genes: CWM47_11295 (A0A2K8ZBK7)
